L-tryptophan biosynthesis in Phreatobacter stygius

Class: Amino-acid biosynthesis. Proteins placed by automatic annotation (unreviewed entries).

Sub-pathway: L-tryptophan from chorismate
Step 1 of 5: anthranilate synthase (EC 4.1.3.27). Genes: trpE (E8M01_32895, A0A4D7BCP3)
  chorismate + L-glutamine = anthranilate + pyruvate + L-glutamate + H(+) [RHEA:21732]
Step 2 of 5: anthranilate phosphoribosyltransferase (EC 2.4.2.18). Genes: trpD (E8M01_32905, A0A4D7BLM2)
  N-(5-phospho-beta-D-ribosyl)anthranilate + diphosphate = 5-phospho-alpha-D-ribose 1-diphosphate + anthranilate [RHEA:11768]
Step 3 of 5: phosphoribosylanthranilate isomerase (EC 5.3.1.24). Genes: trpF (E8M01_21895, A0A4D7B1I2), trpF (E8M01_12500, A0A4D7BA59)
  N-(5-phospho-beta-D-ribosyl)anthranilate = 1-(2-carboxyphenylamino)-1-deoxy-D-ribulose 5-phosphate [RHEA:21540]
Step 4 of 5: indole-3-glycerol-phosphate synthase (EC 4.1.1.48). Genes: trpC (E8M01_32910, A0A4D7BDH8)
  1-(2-carboxyphenylamino)-1-deoxy-D-ribulose 5-phosphate + H(+) = (1S,2R)-1-C-(indol-3-yl)glycerol 3-phosphate + CO2 + H2O [RHEA:23476]
Step 5 of 5: tryptophan synthase (EC 4.2.1.20). Genes: trpA (E8M01_21885, A0A4D7AZ73), trpB (E8M01_21890, A0A4D7B893)
  (1S,2R)-1-C-(indol-3-yl)glycerol 3-phosphate + L-serine = D-glyceraldehyde 3-phosphate + L-tryptophan + H2O [RHEA:10532]
